Coenzyme metabolism > iron-sulfur cluster assembly machinery > plastidial SUF system > transfer phase > redox-dependent regulator (BolA4)
Phyllostachys edulis, MapMan bin assignment (PLAZA 5.0)

Identifier: 7.11.1.2.5
Parent bin: Coenzyme metabolism > iron-sulfur cluster assembly machinery > plastidial SUF system > transfer phase

Genes assigned to this bin (1):
- PH02Gene40451
